Glycolysis / Gluconeogenesis in Shewanella frigidimarina NCIMB 400
Subsystem of EMBL GEMs Shewanella frigidimarina NCIMB 400, a genome-scale metabolic model of Shewanella frigidimarina NCIMB 400. It holds 20 reactions and 24 genes.
The model file names no subsystems; reactions are grouped by the subsystem or pathway that their identifiers have in BiGG, VMH, KEGG or MetaCyc, so a group may be only a fragment of its pathway.

1. Enolase (ENO), EC 4.2.1.11
   D-Glycerate 2-phosphate <-> H2O + Phosphoenolpyruvate  (cytosol)
   Genes: eno

2. Pyruvate kinase (PYK), EC 2.7.1.40
   ADP + H+ + Phosphoenolpyruvate -> ATP + Pyruvate  (cytosol)
   Genes: fabF or pyk

3. Pyruvate dehydrogenase (PDH), EC 2.3.1.12
   CoA + NAD+ + Pyruvate -> Acetyl-CoA + CO2 + NADH  (cytosol)
   Genes: (SFRI_RS01645 and lpdA and aceE) or (lpdA and aceF and aceE)

4. Pyruvate-ferredoxin oxidoreductase (POR_syn), EC 1.2.7.1, 1.2.7.11
   CoA + Pyruvate + 2 Oxidized ferredoxin -> Acetyl-CoA + CO2 + H+ + 2 Reduced ferredoxin  (cytosol)

5. Phosphoenolpyruvate synthase (PPS), EC 2.7.9.2
   ATP + H2O + Pyruvate -> AMP + 2 H+ + Phosphoenolpyruvate + Phosphate  (cytosol)
   Genes: ppsA

6. Fructose-bisphosphate aldolase (FBA), EC 4.1.2.13
   D-Fructose 1,6-bisphosphate <-> Dihydroxyacetone phosphate + Glyceraldehyde 3-phosphate  (cytosol)
   Genes: fba

7. Triose-phosphate isomerase (TPI), EC 5.3.1.1
   Dihydroxyacetone phosphate <-> Glyceraldehyde 3-phosphate  (cytosol)
   Genes: tpiA

8. Glyceraldehyde-3-phosphate dehydrogenase (GAPD), EC 1.2.1.59
   Glyceraldehyde 3-phosphate + NAD+ + Phosphate <-> 3-Phospho-D-glyceroyl phosphate + H+ + NADH  (cytosol)
   Genes: gap or SFRI_RS09980 or SFRI_RS20570

9. Glyceraldehyde-3-phosphate dehydrogenase (NAD(P)+) (phosphorylating) (GAPDi_nadp), EC 1.2.1.59
   3-Phospho-D-glyceroyl phosphate + H+ + NADPH -> Glyceraldehyde 3-phosphate + NADP+ + Phosphate  (cytosol)
   Genes: SFRI_RS20570

10. Phosphoglycerate kinase (PGK), EC 2.7.2.3
   3-Phospho-D-glycerate + ATP <-> 3-Phospho-D-glyceroyl phosphate + ADP  (cytosol)
   Genes: SFRI_RS03320

11. Fructose-bisphosphatase (FBP), EC 3.1.3.11
   D-Fructose 1,6-bisphosphate + H2O -> D-Fructose 6-phosphate + Phosphate  (cytosol)
   Genes: SFRI_RS02735

12. Glucose-6-phosphate isomerase (PGI), EC 5.3.1.9
   D-Glucose 6-phosphate <-> D-Fructose 6-phosphate  (cytosol)
   Genes: pgi

13. Hexokinase (D-glucose:ATP) (HEX1), EC 2.7.1.2
   ATP + D-Glucose -> ADP + D-Glucose 6-phosphate + H+  (cytosol)

14. PEPCK re (PEPCK_re), EC 4.1.1.32
   GTP + Oxaloacetate -> CO2 + GDP + Phosphoenolpyruvate  (cytosol)
   Genes: SFRI_RS00520

15. Phosphoglycerate mutase (PGM), EC 5.4.2.12
   D-Glycerate 2-phosphate <-> 3-Phospho-D-glycerate  (cytosol)
   Genes: SFRI_RS02835 or gpmM

16. 1,4-alpha-glucan branching enzyme (glycogen -> bglycogen) (GLBRAN2), EC 2.4.1.18
   Glycogen -> Branching glycogen  (cytosol)
   Genes: glgB

17. Glycogen debranching enzyme (bglycogen -> glycogen) (GLDBRAN2), EC 2.4.1.18
   Branching glycogen -> Glycogen  (cytosol)
   Genes: WP_011637620.1

18. Glycogen phosphorylase (GLCP)
   Glycogen + Phosphate -> D-Glucose 1-phosphate  (cytosol)
   Genes: SFRI_RS11130 or glgB

19. Glucose-1-phosphate adenylyltransferase (GLGC), EC 2.7.7.27
   ATP + D-Glucose 1-phosphate + H+ -> ADPglucose + Diphosphate  (cytosol)
   Genes: glgC

20. Glycogen synthase (ADPGlc) (GLCS1), EC 2.4.1.21
   ADPglucose -> ADP + Glycogen + H+  (cytosol)
   Genes: SFRI_RS11120